L-leucine biosynthesis in Parastagonospora nodorum SN15

Class: Amino-acid biosynthesis. Proteins placed by automatic annotation (unreviewed entries).

Sub-pathway: L-leucine from 3-methyl-2-oxobutanoate
Step 2 of 4: 3-isopropylmalate dehydratase (EC 4.2.1.33). Genes: JI435_136720 (A0A7U2IBF9)
  (2R,3S)-3-isopropylmalate = (2S)-2-isopropylmalate [RHEA:32287]
Step 3 of 4: 3-isopropylmalate dehydrogenase (EC 1.1.1.85). Genes: IPMDH (JI435_020410, A0A7U2ERP4)
  (2R,3S)-3-isopropylmalate + NAD(+) = 4-methyl-2-oxopentanoate + CO2 + NADH [RHEA:32271]
